Pyridoxal 5'-phosphate salvage in Anas platyrhynchos

Class: Cofactor metabolism. Proteins placed by automatic annotation (unreviewed entries).

Sub-pathway: pyridoxal 5'-phosphate from pyridoxal
Step 1 of 1: pyridoxal kinase (EC 2.7.1.35). Genes: Anapl_17573 (R0JVU9)
  pyridoxal + ATP = pyridoxal 5'-phosphate + ADP + H(+) [RHEA:10224]
  pyridoxine + ATP = pyridoxine 5'-phosphate + ADP + H(+) [RHEA:25108]
  pyridoxamine + ATP = pyridoxamine 5'-phosphate + ADP + H(+) [RHEA:25104]
